Pathway: Nicotinate and nicotinamide metabolism - Allostella vacuolata
KEGG pathway svc00760
Organism: Allostella vacuolata (Prokaryotes > Bacteria > Alphaproteobacteria > Allostella)
The steps and any description are KEGG's general ones. This genome's genes are matched to them by orthology.
Class: Metabolism > Metabolism of cofactors and vitamins

NAD biosynthesis, aspartate => quinolinate => NAD (module M00115, complete in this genome)
1. L-Aspartate => Iminoaspartate. L-Aspartate + NAD+ <=> Iminoaspartate + NADH + H+ (R07410, EC 1.4.1.21). Catalysed by aspartate dehydrogenase: STVA_50890, nadX_2 (STVA_32060), nadX_1 (STVA_25120), nadX_3 (STVA_49620). Alternatively: L-Aspartate + NADP+ <=> Iminoaspartate + NADPH + H+ (R07407, EC 1.4.1.21). Catalysed by aspartate dehydrogenase: STVA_50890, nadX_2, nadX_1, nadX_3.
2. Iminoaspartate => Quinolinate. Quinolinate + 2 H2O + Orthophosphate <=> Iminoaspartate + Glycerone phosphate (R04292, EC 2.5.1.72). Catalysed by quinolinate synthase: nadA (STVA_48750).
3. Quinolinate => Nicotinate D-ribonucleotide. Nicotinate D-ribonucleotide + Diphosphate + CO2 <=> Quinolinate + 5-Phospho-alpha-D-ribose 1-diphosphate (R03348, EC 2.4.2.19). Catalysed by nicotinate-nucleotide pyrophosphorylase (carboxylating): nadC (STVA_48760).
4. Nicotinate D-ribonucleotide <=> Deamino-NAD+. ATP + Nicotinate D-ribonucleotide <=> Diphosphate + Deamino-NAD+ (R03005, EC 2.7.7.18). Catalysed by nicotinate-nucleotide adenylyltransferase: nadD (STVA_06540).
5. Deamino-NAD+ => NAD+. ATP + Deamino-NAD+ + Ammonia <=> AMP + Diphosphate + NAD+ (R00189, EC 6.3.1.5). Catalysed by NAD+ synthase: nadE (STVA_13070).

Further reactions
Nicotinate => 6-Hydroxynicotinate. Nicotinate + H2O + 2 Ferricytochrome <=> 6-Hydroxynicotinate + 2 Ferrocytochrome + 2 H+ (R09473, EC 1.17.2.1). Catalysed by nicotinate dehydrogenase subunit A: STVA_18430; nicotinate dehydrogenase subunit B: STVA_18440.
Maleic acid <=> Fumarate (R01087, EC 5.2.1.1). Catalysed by maleate isomerase: STVA_09640.
Succinate semialdehyde => Succinate. Succinate semialdehyde + NAD+ + H2O <=> Succinate + NADH + H+ (R00713, EC 1.2.1.16). Catalysed by succinate-semialdehyde dehydrogenase / glutarate-semialdehyde dehydrogenase: STVA_36320, davD (STVA_12850).
Succinate semialdehyde => Succinate. Succinate semialdehyde + NADP+ + H2O <=> Succinate + NADPH + H+ (R00714, EC 1.2.1.16, 1.2.1.79). Catalysed by succinate-semialdehyde dehydrogenase / glutarate-semialdehyde dehydrogenase: STVA_36320, davD.
(2R,3S)-2,3-Dimethylmalate <=> Propanoate + Pyruvate (R01355, EC 4.1.3.32). Catalysed by 2,3-dimethylmalate lyase: bcpA_2 (STVA_27150), bcpA_1 (STVA_12400).
Nicotinate D-ribonucleotide <=> Nicotinate. Nicotinate D-ribonucleotide + Diphosphate + ADP + Orthophosphate <=> Nicotinate + 5-Phospho-alpha-D-ribose 1-diphosphate + ATP + H2O + H+ (R01724, EC 6.3.4.21). Catalysed by nicotinate phosphoribosyltransferase: STVA_12990, STVA_48090.
Nicotinate D-ribonucleotide => Nicotinate D-ribonucleoside. Nicotinate D-ribonucleotide + H2O <=> Nicotinate D-ribonucleoside + Orthophosphate (R03346, EC 3.1.3.5). Catalysed by 5'/3'-nucleotidase: surE (STVA_37820).
Deamino-NAD+ => Nicotinate D-ribonucleotide. Deamino-NAD+ + H2O <=> AMP + Nicotinate D-ribonucleotide (R03004, EC 3.6.1.22, 3.6.1.9). Catalysed by NAD+ diphosphatase: STVA_52060; nucleoside triphosphate diphosphatase: STVA_29470.
Nicotinamide => Nicotinate. Nicotinamide + H2O <=> Nicotinate + Ammonia (R01268, EC 3.5.1.19). Catalysed by nicotinamidase/pyrazinamidase: pncA (STVA_21070).
NAD+ => Nicotinamide D-ribonucleotide. NAD+ + H2O <=> AMP + Nicotinamide D-ribonucleotide (R00103, EC 3.6.1.22, 3.6.1.9). Catalysed by NAD+ diphosphatase: STVA_52060; nucleoside triphosphate diphosphatase: STVA_29470.
Nicotinamide D-ribonucleotide <=> NAD+. ATP + Nicotinamide D-ribonucleotide <=> Diphosphate + NAD+ (R00137, EC 2.7.7.18). Catalysed by nicotinate-nucleotide adenylyltransferase: nadD.
NAD+ => NADP+. ATP + NAD+ <=> ADP + NADP+ (R00104, EC 2.7.1.23). Catalysed by NAD+ kinase: nadK (STVA_21860).
NAD+ => Nicotinamide. NAD+ + Histone N6-acetyl-L-lysine + H2O <=> Nicotinamide + Histone-L-lysine + O-Acetyl-ADP-ribose + H+ (R10633, EC 2.3.1.286). Catalysed by NAD-dependent protein deacetylase/lipoamidase: cobB (STVA_06220).
NAD+ => Nicotinamide. NAD+ + Protein N6-acetyl-L-lysine + H2O <=> Nicotinamide + Protein lysine + O-Acetyl-ADP-ribose + H+ (R10634, EC 2.3.1.286). Catalysed by NAD-dependent protein deacetylase/lipoamidase: cobB.
NAD+ <=> NADP+. NADPH + NAD+ + H+ <=> NADP+ + NADH + H+ (R13176, EC 7.1.1.1). Catalysed by proton-translocating NAD(P)+ transhydrogenase subunit alpha: pntA (STVA_45670), pntAB (STVA_45680); proton-translocating NAD(P)+ transhydrogenase subunit beta: pntB (STVA_45690).
Nicotinamide D-ribonucleotide => Nicotinate D-ribonucleotide. Nicotinamide D-ribonucleotide + H2O <=> Nicotinate D-ribonucleotide + Ammonia (R02322, EC 3.5.1.42). Catalysed by nicotinamide-nucleotide amidase: STVA_29290, STVA_03750.
Nicotinamide D-ribonucleotide => Nicotinamide-beta-riboside. Nicotinamide D-ribonucleotide + H2O <=> Nicotinamide-beta-riboside + Orthophosphate (R02323, EC 3.1.3.5). Catalysed by 5'/3'-nucleotidase: surE.

Compounds on the reference map, across all species
NAD+; NADP+; Pyruvate; Succinate; L-Aspartate; Glycerone phosphate; Fumarate; Nicotinamide; Propanoate; Succinate semialdehyde; Nicotinate; 4-Aminobutanoate; Nicotinamide D-ribonucleotide; Nicotine; Deamino-NAD+; 2,3-Dimethylmaleate; 6-Hydroxynicotinate; (S)-6-Hydroxynicotine; 2,5-Dihydroxypyridine; Nicotinate D-ribonucleotide; 6-Hydroxypseudooxynicotine; Maleic acid; Maleamate; Methylitaconate; 1-Methylnicotinamide; 2-Methyleneglutarate; (R)-6-Hydroxynicotine; 2,6-Dihydroxypyridine; Nicotinamide-beta-riboside; 2,3,6-Trihydroxypyridine; (2R,3S)-2,3-Dimethylmalate; Quinolinate; 6-Oxo-1,4,5,6-tetrahydronicotinate; Nicotinurate; Iminoaspartate; Nicotinate D-ribonucleoside; N1-Methyl-2-pyridone-5-carboxamide; N1-Methyl-4-pyridone-5-carboxamide; 1-Methylpyrrolinium; 2,6-Dihydroxynicotinate; 2,6-Dihydroxypseudooxynicotine; 4-Methylaminobutyrate; 2,6-Dihydroxy-N-methylmyosmine; Blue pigment; 2-Formylglutarate; (R)-Nicotine; (S)-2-(Hydroxymethyl)glutarate; N-Formylmaleamic acid; 4-Oxo-1-(3-pyridyl)-1-butanone; 3-Succinoylpyridine; 6-Hydroxy-3-succinoylpyridine; Pseudooxynicotine; 3,3'-Bipyridine-2,2',5,5',6,6'-hexol; 5-(N-Methyl-4,5-dihydro-1H-pyrrol-2-yl)pyridin-2-ol; N-Methylmyosmine

Modules complete in this genome
NAD biosynthesis, aspartate => quinolinate => NAD (M00115)

Related pathways
Citrate cycle (TCA cycle); Alanine, aspartate and glutamate metabolism; Tryptophan metabolism; Pyruvate metabolism; C5-Branched dibasic acid metabolism
